A KEGG organism pathway
Organism: Corticium candelabrum (Eukaryotes > Animals > other Metazoa > Poriferans)
Projected from a reference pathway through KEGG orthologs, so not all of it need apply to this organism.
Only part of this genome's gene assignments is listed here.

## Reactions
  Ammonia => Carbamoyl phosphate. 2 ATP + Ammonia + CO2 + H2O <=> 2 ADP + Orthophosphate + Carbamoyl phosphate (R00149, EC 6.3.4.16). Catalysed by carbamoyl-phosphate synthase (ammonia): 134194159.
  Ammonia => L-Glutamine. ATP + L-Glutamate + Ammonia <=> ADP + Orthophosphate + L-Glutamine (R00253, EC 6.3.1.2). Catalysed by glutamine synthetase: 134181969.
  L-Glutamate <=> Ammonia. L-Glutamate + NAD+ + H2O <=> 2-Oxoglutarate + Ammonia + NADH + H+ (R00243, EC 1.4.1.3). Catalysed by glutamate dehydrogenase (NAD(P)+): 134189280.
  L-Glutamate <=> Ammonia. L-Glutamate + NADP+ + H2O <=> 2-Oxoglutarate + Ammonia + NADPH + H+ (R00248, EC 1.4.1.3). Catalysed by glutamate dehydrogenase (NAD(P)+): 134189280.

The pathway described above: Nitrogen metabolism - Corticium candelabrum
KEGG pathway cclm00910
Class: Metabolism > Energy metabolism

The biological process of the nitrogen cycle is a complex interplay among different microorganisms catalyzing different reactions, where nitrogen is found in various oxidation states ranging from +5 in nitrate to -3 in ammonia. The core nitrogen cycle involves four reduction pathways and two oxidation pathways. Nitrogen fixation is the process of reducing atmospheric molecular nitrogen to ammonia, a biologically useful reduced form incorporated into amino acids and other vital compounds. The ability of fixing atmospheric nitrogen by the nitrogenase enzyme complex is present in restricted prokaryotes (diazotrophs). The other reduction pathways are assimilatory nitrate reduction and dissimilatory nitrate reduction both for conversion to ammonia, and denitrification. Denitrification is a respiration in which nitrate or nitrite is reduced as a terminal electron acceptor under low oxygen or anoxic conditions, producing gaseous nitrogen compounds (N2, NO and N2O) to the atmosphere. The two oxidation pathways are nitrification and anaerobic ammonium oxidation (anammox). Nitrification is the oxidation of ammonia (NH3) with oxygen into nitrite followed by the oxidation of nitrite into nitrate. The first step is performed by ammonia-oxidizing microorganisms (e.g., Nitrosomonas and Nitrosococcus) and the second step by nitrite-oxidizing microorganisms (e.g., Nitrobacter). Anammox is a biochemical process of oxidizing ammonium (NH4+) into dinitrogen gas (N2) using nitrite as an electron acceptor. It occurs in the anammoxosome, a membrane bound compartment inside the cytoplasm, of anammox bacteria (e.g., Planctomycetes).
